Corynebacterium-Pseudopelargi (paromita98/RECONSTRUCTION-OF-GENOME-SCALE-METABOLIC-MODEL): fatty acid elongation -- saturated
Organism: Corynebacterium pseudopelargi
29 reactions and 1 gene.

1. Butyryl-[acyl-carrier protein]:malonyl-CoA C-acyltransferase(decarboxylating, oxoacyl- and enoyl-reducing), EC 2.3.1.85, 2.3.1.86
   H+ + NADH + But-2-enoyl-[acyl-carrier protein] => NAD + Butyryl-ACP  (cytosol)
   Genes: NZ_CP033898_1_502691_511651
   KEGG R04429; MetaNetX MNXR108883

2. butyryl-[acyl-carrier protein]:malonyl-[acyl-carrier-protein] C-acyltransferase (decarboxylating), EC 2.3.1.85, 2.3.1.86
   H+ + Butyryl-ACP + Malonyl-acyl-carrierprotein- => CO2 + 3-Oxohexanoyl-[acp] + ACP  (cytosol)
   Genes: NZ_CP033898_1_502691_511651
   KEGG R04952; MetaNetX MNXR109245

3. (3R)-3-Hydroxyhexanoyl-[acyl-carrier-protein]:NADP+ oxidoreductase, EC 2.3.1.85, 2.3.1.86
   NADP + D-3-Hydroxyhexanoyl-[acp] <=> H+ + NADPH + 3-Oxohexanoyl-[acp]  (cytosol)
   Genes: NZ_CP033898_1_502691_511651
   KEGG R04953; MetaNetX MNXR94952

4. Dodecanoyl-[acyl-carrier protein]:malonyl-CoA C-acyltransferase(decarboxylating, oxoacyl- and enoyl-reducing), EC 2.3.1.85, 2.3.1.86
   H+ + NADH + (2E)-Dodecenoyl-[acp] => NAD + Dodecanoyl-ACP  (cytosol)
   Genes: NZ_CP033898_1_502691_511651
   KEGG R04724; MetaNetX MNXR109080

5. dodecanoyl-[acyl-carrier-protein]:malonyl-[acyl-carrier-protein] C-acyltransferase (decarboxylating), EC 2.3.1.85, 2.3.1.86
   H+ + Dodecanoyl-ACP + Malonyl-acyl-carrierprotein- => CO2 + 3-oxotetradecanoyl-acp + ACP  (cytosol)
   Genes: NZ_CP033898_1_502691_511651
   KEGG R04726; MetaNetX MNXR109082

6. (3R)-3-Hydroxytetradecanoyl-[acyl-carrier-protein]:NADP+ oxidoreductase, EC 2.3.1.85, 2.3.1.86
   NADP + HMA <=> H+ + NADPH + 3-oxotetradecanoyl-acp  (cytosol)
   Genes: NZ_CP033898_1_502691_511651
   KEGG R04566; MetaNetX MNXR94944

7. (3R)-3-Hydroxybutanoyl-[acyl-carrier-protein] hydro-lyase, EC 2.3.1.85, 2.3.1.86
   D-3-Hydroxyhexanoyl-[acp] <=> H2O + (2E)-Hexenoyl-[acp]  (cytosol)
   Genes: NZ_CP033898_1_502691_511651
   KEGG R04954; MetaNetX MNXR94887

8. Hexanoyl-[acyl-carrier protein]:malonyl-CoA C-acyltransferase(decarboxylating, oxoacyl- and enoyl-reducing), EC 2.3.1.85, 2.3.1.86
   H+ + NADH + (2E)-Hexenoyl-[acp] => NAD + Hexanoyl-ACP  (cytosol)
   Genes: NZ_CP033898_1_502691_511651
   KEGG R04955; MetaNetX MNXR109246

9. hexanoyl-[acyl-carrier protein]:malonyl-[acyl-carrier-protein] C-acyltransferase (decarboxylating), EC 2.3.1.85, 2.3.1.86
   H+ + Hexanoyl-ACP + Malonyl-acyl-carrierprotein- => CO2 + 3-oxooctanoyl-acp + ACP  (cytosol)
   Genes: NZ_CP033898_1_502691_511651
   KEGG R04957; MetaNetX MNXR109248

10. (3R)-3-Hydroxyoctanoyl-[acyl-carrier-protein]:NADP+ oxidoreductase, EC 2.3.1.85, 2.3.1.86
   NADP + (R)-3-Hydroxyoctanoyl-[acyl-carrier protein] <=> H+ + NADPH + 3-oxooctanoyl-acp  (cytosol)
   Genes: NZ_CP033898_1_502691_511651
   KEGG R04536; MetaNetX MNXR94953

11. Hexanoyl-[acyl-carrier protein]:oxoacyl- and enoyl-reducing and thioester-hydrolysing), EC 2.3.1.86, 2.3.1.85
   H+ + NADPH + (2E)-Hexenoyl-[acp] => NADP + Hexanoyl-ACP  (cytosol)
   Genes: NZ_CP033898_1_502691_511651
   KEGG R04956; MetaNetX MNXR109247

12. (3R)-3-Hydroxypalmitoyl-[acyl-carrier-protein] hydro-lyase, EC 2.3.1.85, 2.3.1.86
   R-3-hydroxypalmitoyl-acyl-carrierprotein- <=> H2O + (2E)-Hexadecenoyl-[acp]  (cytosol)
   Genes: NZ_CP033898_1_502691_511651
   KEGG R04544; MetaNetX MNXR94881

13. Hexadecanoyl-[acyl-carrier protein]:malonyl-CoA C-acyltransferase(decarboxylating, oxoacyl- and enoyl-reducing), EC 2.3.1.85, 2.3.1.86
   H+ + NADH + (2E)-Hexadecenoyl-[acp] => NAD + hexadecanoyl-acp  (cytosol)
   Genes: NZ_CP033898_1_502691_511651
   KEGG R04969; MetaNetX MNXR109258

14. (3R)-3-Hydroxybutanoyl-[acyl-carrier-protein] hydro-lyase, EC 2.3.1.85, 2.3.1.86
   (R)-3-Hydroxyoctanoyl-[acyl-carrier protein] => H2O + (2E)-Octenoyl-[acp]  (cytosol)
   Genes: NZ_CP033898_1_502691_511651
   KEGG R04537; MetaNetX MNXR94888

15. Octanoyl-[acyl-carrier protein]:malonyl-CoA C-acyltransferase(decarboxylating, oxoacyl- and enoyl-reducing), EC 2.3.1.85, 2.3.1.86
   H+ + NADH + (2E)-Octenoyl-[acp] => NAD + Octanoyl-ACP  (cytosol)
   Genes: NZ_CP033898_1_502691_511651
   KEGG R04958; MetaNetX MNXR109249

16. Octanoyl-[acyl-carrier protein]:malonyl-[acyl-carrier-protein] C-acyltransferase (decarboxylating), EC 2.3.1.85, 2.3.1.86
   H+ + Octanoyl-ACP + Malonyl-acyl-carrierprotein- => CO2 + 3-oxodecanoyl-acp + ACP  (cytosol)
   Genes: NZ_CP033898_1_502691_511651
   KEGG R04960; MetaNetX MNXR109251

17. (3R)-3-Hydroxydecanoyl-[acyl-carrier-protein]:NADP+ oxidoreductase, EC 2.3.1.85, 2.3.1.86
   H+ + NADPH + 3-oxodecanoyl-acp => NADP + (R)-3-Hydroxydecanoyl-[acyl-carrier protein]  (cytosol)
   Genes: NZ_CP033898_1_502691_511651
   KEGG R04534; MetaNetX MNXR94941

18. (3R)-3-Hydroxybutanoyl-[acyl-carrier-protein] hydro-lyase, EC 2.3.1.85, 2.3.1.86
   (R)-3-Hydroxydecanoyl-[acyl-carrier protein] <=> H2O + (2E)-Decenoyl-[acp]  (cytosol)
   Genes: NZ_CP033898_1_502691_511651
   KEGG R04535; MetaNetX MNXR94876

19. Decanoyl-[acyl-carrier protein]:malonyl-CoA C-acyltransferase(decarboxylating, oxoacyl- and enoyl-reducing), EC 2.3.1.85, 2.3.1.86
   H+ + NADH + (2E)-Decenoyl-[acp] => NAD + Decanoyl-ACP  (cytosol)
   Genes: NZ_CP033898_1_502691_511651
   KEGG R04961; MetaNetX MNXR109252

20. Decanoyl-[acyl-carrier protein]:malonyl-[acyl-carrier-protein] C-acyltransferase (decarboxylating), EC 2.3.1.85, 2.3.1.86
   H+ + Decanoyl-ACP + Malonyl-acyl-carrierprotein- => CO2 + 3-oxododecanoyl-acp + ACP  (cytosol)
   Genes: NZ_CP033898_1_502691_511651
   KEGG R04963; MetaNetX MNXR109254

21. (3R)-3-Hydroxydodecanoyl-[acyl-carrier-protein]:NADP+ oxidoreductase, EC 2.3.1.85, 2.3.1.86
   NADP + D-3-Hydroxydodecanoyl-[acp] <=> H+ + NADPH + 3-oxododecanoyl-acp  (cytosol)
   Genes: NZ_CP033898_1_502691_511651
   KEGG R04964; MetaNetX MNXR94942

22. Octanoyl-[acyl-carrier protein]:malonyl-CoA C-acyltransferase(decarboxylating, oxoacyl- and enoyl-reducing and thioester-hydrolysing), EC 2.3.1.86, 2.3.1.85
   H+ + NADPH + (2E)-Octenoyl-[acp] => NADP + Octanoyl-ACP  (cytosol)
   Genes: NZ_CP033898_1_502691_511651
   KEGG R04959; MetaNetX MNXR109250

23. (3R)-3-Hydroxypalmitoyl-[acyl-carrier-protein] hydro-lyase, EC 2.3.1.85, 2.3.1.86
   HMA <=> H2O + (2E)-Tetradecenoyl-[acp]  (cytosol)
   Genes: NZ_CP033898_1_502691_511651
   KEGG R04568; MetaNetX MNXR94879

24. Tetradecanoyl-[acyl-carrier protein]:malonyl-CoA C-acyltransferase(decarboxylating, oxoacyl- and enoyl-reducing), EC 2.3.1.85, 2.3.1.86
   H+ + NADH + (2E)-Tetradecenoyl-[acp] => NAD + Myristoyl-ACP  (cytosol)
   Genes: NZ_CP033898_1_502691_511651
   KEGG R04966; MetaNetX MNXR109255

25. Tetradecanoyl-[acyl-carrier protein]:malonyl-[acyl-carrier-protein] C-acyltransferase (decarboxylating), EC 2.3.1.85, 2.3.1.86
   H+ + Myristoyl-ACP + Malonyl-acyl-carrierprotein- => CO2 + 3-oxohexadecanoyl-acp + ACP  (cytosol)
   Genes: NZ_CP033898_1_502691_511651
   KEGG R04968; MetaNetX MNXR109257

26. (3R)-3-Hydroxypalmitoyl-[acyl-carrier-protein]:NADP+ oxidoreductase, EC 2.3.1.85, 2.3.1.86
   NADP + R-3-hydroxypalmitoyl-acyl-carrierprotein- <=> H+ + NADPH + 3-oxohexadecanoyl-acp  (cytosol)
   Genes: NZ_CP033898_1_502691_511651
   KEGG R04543; MetaNetX MNXR94946

27. (3R)-3-Hydroxybutanoyl-[acyl-carrier protein]:NADP+ oxidoreductase, EC 2.3.1.85, 2.3.1.86
   NADP + (R)-3-Hydroxybutanoyl-[acyl-carrier protein] <=> H+ + NADPH + Acetoacetyl-ACP  (cytosol)
   Genes: NZ_CP033898_1_502691_511651
   KEGG R04533; MetaNetX MNXR94951

28. Acyl-[acyl-carrier-protein]:malonyl-[acyl-carrier-protein] C-acyltransferase (decarboxylating), EC 2.3.1.85, 2.3.1.86
   H+ + Malonyl-acyl-carrierprotein- + Acetyl-ACP => CO2 + Acetoacetyl-ACP + ACP  (cytosol)
   Genes: NZ_CP033898_1_502691_511651
   KEGG R04355; MetaNetX MNXR100912

29. Dodecanoyl-[acyl-carrier protein]: malonyl-CoA C-acyltransferase(decarboxylating, oxoacyl- and enoyl-reducing and thioester-hydrolysing), EC 2.3.1.86, 2.3.1.85
   H+ + NADPH + (2E)-Dodecenoyl-[acp] => NADP + Dodecanoyl-ACP  (cytosol)
   Genes: NZ_CP033898_1_502691_511651
   KEGG R04725; MetaNetX MNXR109081